A KEGG organism pathway
Organism: Corynebacterium imitans (Prokaryotes > Bacteria > Actinomycetota > Corynebacterium)
Genes are placed on KEGG's reference pathway by orthology. The organism may not use every step.
Only part of this genome's gene assignments is listed here.

[Reaction sequence 1]
1. Acetyl-CoA <=> Acetyl phosphate. Acetyl-CoA + Orthophosphate <=> CoA + Acetyl phosphate (R00230, EC 2.3.1.8). Catalysed by phosphate acetyltransferase: CIMIT_10510.
2. Acetyl phosphate <=> Acetate. ATP + Acetate <=> ADP + Acetyl phosphate (R00315, EC 2.7.2.1). Catalysed by acetate kinase: CIMIT_10505.

[Further reactions]
- Taurine => 5-L-Glutamyl-taurine. (5-L-Glutamyl)-peptide + Taurine <=> Peptide + 5-L-Glutamyl-taurine (R01687, EC 2.3.2.2). Catalysed by gamma-glutamyltranspeptidase / glutathione hydrolase: CIMIT_06140.

Name of this pathway: Taurine and hypotaurine metabolism - Corynebacterium imitans
KEGG pathway cii00430
Class: Metabolism > Metabolism of other amino acids

[Modules complete in this genome]
- Phosphate acetyltransferase-acetate kinase pathway, acetyl-CoA => acetate (M00579)
